Organism: Carica papaya
Source: MapMan bin assignment (PLAZA 5.0)

Phosphatidylinositol 3-kinase component VPS34/PI3K (1):
Cpa.g.sc69.63

Regulatory component VPS30/ATG6 (1):
Cpa.g.sc96.5

Auxiliary ATG6-stability component TRAF1 (1):
Cpa.g.sc44.110

Regulatory kinase component VPS15 (1):
Cpa.g.sc78.25

Complex-I component ATG14 (1):
Cpa.g.sc1782.1

Complex-II component VPS38/UVRAG (3):
Cpa.g.sc173.9, Cpa.g.sc173.8, Cpa.g.sc443.1

MapMan bin: Protein homeostasis > autophagy > nucleation complexes
Identifier: 19.3.2
Parent bin: Protein homeostasis > autophagy
Child terms with annotated genes: Protein homeostasis > autophagy > nucleation complexes > phosphatidylinositol 3-kinase component VPS34/PI3K (1); Protein homeostasis > autophagy > nucleation complexes > regulatory component VPS30/ATG6 (1); Protein homeostasis > autophagy > nucleation complexes > auxiliary ATG6-stability component TRAF1 (1); Protein homeostasis > autophagy > nucleation complexes > regulatory kinase component VPS15 (1); Protein homeostasis > autophagy > nucleation complexes > complex-I component ATG14 (1); Protein homeostasis > autophagy > nucleation complexes > complex-II component VPS38/UVRAG (3)
